Organism: Rattus norvegicus (translated from human by orthology)

Regulation collected from pathway and interaction resources:
- Abl1 acts on [this gene product] [HPRD, PhosphoPoint; PMID 9583676]
- Gsk3b acts on [this gene product] [PhosphoSite, iPTMnet; PMID 26041775]
- A0A0G2JSI8 regulates transcription of [this gene product] [HTRIdb; PMID 20610535]
- Binding partners, no direction known: Foxn2 [HINT, IntAct; PMID 25609649, 33961781]; Hdac1 [BioGRID, SPIKE; PMID 16464847, 17630394, 17145710]; Maged1 [HPRD, SPIKE; PMID 16169070, 16713569]; Nfic [HPRD, SPIKE; PMID 12624117]; Nfix [HPRD, SPIKE; PMID 12624117]; Smad1 [HPRD, SPIKE; PMID 15231748]; Smad4 [HPRD, SPIKE; PMID 15231748]; Smad9 [HPRD, SPIKE; PMID 15231748]; Tada3 [HPRD, SPIKE; PMID 16169070]

Target: Rfx1
Identifier: A0A8I5ZPW7